One subsystem of Haecon_GEMv03_fromWorm (haecon-GEM), a genome-scale metabolic model of Haemonchus contortus: 105 reactions and 67 genes.

1. ADP phosphohydrolase, EC 3.6.1.5, 3.6.1.6
   ADP + H2O => AMP + H+ + Pi  (cytosol)
   Genes: V3C99_002598 or V3C99_004584 or V3C99_014108
   Evidence: PMID 11278936

2. ATP diphosphate-lyase (cyclizing, EC 4.6.1.1, 4.6.1.2
   ATP => cAMP + PPi  (cytosol)
   Genes: V3C99_000895 or V3C99_002110 or V3C99_002756 or V3C99_006084 or V3C99_006213 or V3C99_016525 or V3C99_019157
   Evidence: PMID 10966920, 15659711

3. adenosine 3',5'-phosphate 5'-nucleotidohydrolase, EC 3.1.4.17
   cAMP + H2O => AMP + H+  (cytosol)
   Genes: V3C99_002404 or V3C99_003274 or V3C99_004043 or V3C99_006014 or V3C99_012290 or V3C99_013385
   Evidence: PMID 10441464, 11368177, 14604994, 17324123, 3007144

4. ATP:AMP phosphotransferase, EC 2.7.4.3
   2 ADP <=> AMP + ATP  (cytosol)
   Genes: V3C99_002203 or V3C99_006326 or V3C99_012451 or V3C99_013668 or V3C99_013669 or V3C99_013678 or V3C99_018843
   Evidence: PMID 16798851, 1969292, 211388, 6182143, 6244157

5. ATP:AMP phosphotransferase, EC 2.7.4.3
   2 ADP <=> AMP + ATP  (mitochondria)
   Genes: V3C99_002203 or V3C99_006326 or V3C99_012451 or V3C99_013668 or V3C99_013669 or V3C99_013678 or V3C99_018843
   Evidence: PMID 16798851, 1969292, 211388, 6182143, 6244157

6. adenosine 5'-monophosphate phosphohydrolase, EC 3.1.3.5
   AMP + H2O => adenosine + Pi  (cytosol)
   Genes: V3C99_002548 or V3C99_005535 or V3C99_017395
   Evidence: PMID 1550832

7. ATP:adenosine 5'-phosphotransferase, EC 2.7.1.20, 2.7.1.74
   adenosine + ATP => ADP + AMP + H+  (cytosol)
   Genes: V3C99_010370
   Evidence: PMID 132087, 3030413, 6315069

8. Adenosine aminohydrolase, EC 3.5.4.4
   adenosine + H2O => inosine + NH3  (cytosol)
   Genes: V3C99_009733
   Evidence: PMID 15016824

9. inosine:phosphate alpha-D-ribosyltransferase, EC 2.4.2.1
   inosine + Pi <=> hypoxanthine + ribose-1-phosphate  (cytosol)
   Genes: V3C99_008499
   Evidence: PMID 2301, 37803

10. IMP:diphosphate phospho-D-ribosyltransferase, EC 2.4.2.8
   hypoxanthine + PRPP => IMP + PPi  (cytosol)
   Genes: V3C99_006030
   Evidence: PMID 16861950

11. IMP 1,2-hydrolase (decyclizing), EC 3.5.4.10
   FAICAR <=> H2O + IMP  (cytosol)
   Genes: V3C99_008957
   Evidence: PMID 8567683, 9332377

12. IMP:NAD+ oxidoreductase, EC 1.1.1.205
   H2O + IMP + NAD+ => H+ + NADH + xanthosine-5-phosphate  (cytosol)
   Genes: V3C99_009482
   Evidence: PMID 4371273

13. Xanthosine-5'-phosphate:L-glutamine amido-ligase (AMP-forming), EC 6.3.5.2
   ATP + glutamine + H2O + xanthosine-5-phosphate => AMP + glutamate + GMP + 2 H+ + PPi  (cytosol)
   Genes: V3C99_013359
   Evidence: PMID 3436958, 6260205, 8089153

14. ATP:GMP phosphotransferase, EC 2.7.4.8
   ADP + GDP <=> ATP + GMP  (cytosol)
   Genes: V3C99_006308
   Evidence: PMID 8663313

15. inosine-5'-phosphate:NADP+ oxidoreductase (aminating), EC 1.7.1.7
   GMP + H+ + NADPH => IMP + NADP+ + NH3  (cytosol)
   Genes: V3C99_015782
   Evidence: PMID 12009299, 12669231

16. IMP:L-aspartate ligase (GDP-forming), EC 6.3.4.4
   aspartate + GTP + IMP => adenylosuccinate + GDP + 2 H+ + Pi  (cytosol)
   Genes: V3C99_016005
   Evidence: PMID 1592113

17. N6-(1,2-dicarboxyethyl)AMP AMP-lyase (fumarate-forming), EC 4.3.2.2
   AMP + fumarate <=> adenylosuccinate  (cytosol)
   Genes: V3C99_005682
   Evidence: PMID 1872474

18. inosine 5'-monophosphate phosphohydrolase, EC 3.1.3.5
   H2O + IMP => inosine + Pi  (cytosol)
   Genes: V3C99_002548 or V3C99_005535 or V3C99_017395
   Evidence: PMID 11690631, 7999131

19. Insosine Kinase
   ATP + inosine => ADP + H+ + IMP  (cytosol)

20. guanosine 5'-monophosphate phosphohydrolase, EC 3.1.3.5
   GMP + H2O => guanosine + Pi  (cytosol)
   Genes: V3C99_002548 or V3C99_005535 or V3C99_017395
   Evidence: PMID 10899995

21. guanosine:phosphate alpha-D-ribosyltransferase, EC 2.4.2.15, 2.4.2.1
   guanosine + Pi <=> guanine + ribose-1-phosphate  (cytosol)
   Genes: V3C99_008499
   Evidence: PMID 2301, 37803

22. GMP:diphosphate 5-phospho-alpha-D-ribosyltransferase, EC 2.4.2.8
   guanine + PRPP => GMP + PPi  (cytosol)
   Genes: V3C99_006030
   Evidence: PMID 15178494, 17081813, 7402756

23. Guanine aminohydrolase, EC 3.5.4.3
   guanine + H2O => NH3 + xanthine  (cytosol)
   Genes: V3C99_008033
   Evidence: PMID 10348987, 14342518, 16742482, 4821397, 4822729, 950009

24. xanthine:NAD+ oxidoreductase, EC 1.17.1.4
   H2O + NAD+ + xanthine => H+ + NADH + urate  (cytosol)
   Genes: V3C99_007776
   Evidence: PMID 11246119, 12632927

25. MAR06602, EC 1.11.1.7
   H2O2 + urate <=> alloxan + 2 H+ + urea  (cytosol)
   Genes: V3C99_007942 or V3C99_015853
   Evidence: PMID 10600166

26. MAR06605
   H2O + urate radical <=> hydroxide + urate  (cytosol)
   Evidence: PMID 8325534

27. MAR06606
   ascorbate + urate radical <=> monodehydroascorbate + urate  (cytosol)
   Evidence: PMID 8325534

28. MAR06607
   H2O + urate radical <=> hydroxyl radical + urate  (cytosol)

29. urate:oxygen oxidoreductase, EC 1.7.3.3
   H2O + O2 + urate <=> 5-hydroxyisourate + H2O2  (cytosol)

30. MAR06610
   5-hydroxyisourate + H2O => allantoin + CO2  (cytosol)
   Evidence: PMID 8248161, 11342423

31. (S)-allantoin amidohydrolase, EC 3.5.2.5
   allantoin + H2O <=> allantoate + H+  (cytosol)
   Evidence: PMID 11342423, 8248161

32. MAR03167, EC 2.5.1.18
   urate => H+ + urate radical  (cytosol)
   Evidence: PMID 8325534

33. Xanthine:oxygen oxidoreductase, EC 1.17.3.2
   H2O + O2 + xanthine => H2O2 + urate  (cytosol)
   Genes: V3C99_007776
   Evidence: PMID 16087479, 1643670, 16756494, 18600557, 8343533

34. xanthosine:orthophosphate ribosyltransferase, EC 2.4.2.1
   Pi + xanthosine <=> ribose-1-phosphate + xanthine  (cytosol)
   Genes: V3C99_008499
   Evidence: PMID 2301, 37803

35. XMP:pyrophosphate phosphoribosyltransferase, EC 2.4.2.22
   PRPP + xanthine => PPi + xanthosine-5-phosphate  (cytosol)
   Genes: V3C99_006030

36. Xanthosine-5'-phosphate:ammonia ligase (AMP-forming), EC 6.3.4.1
   ATP + NH3 + xanthosine-5-phosphate => AMP + GMP + H+ + PPi  (cytosol)
   Genes: V3C99_013359
   Evidence: PMID 6260205, 6698284, 7559506, 7706277, 8089153

37. xanthosine 5'-phosphate phosphohydrolase, EC 3.1.3.5
   H2O + xanthosine-5-phosphate => Pi + xanthosine  (cytosol)
   Genes: V3C99_002548 or V3C99_005535 or V3C99_017395
   Evidence: PMID 11690631, 17405878, 6284244, 7999131

38. Deoxyguanosine:orthophosphate ribosyltransferase, EC 2.4.2.1, 2.4.2.4
   2-deoxy-D-ribose-1-phosphate + guanine <=> deoxyguanosine + Pi  (cytosol)
   Genes: V3C99_008499
   Evidence: PMID 2301, 37803

39. hypoxanthine:NAD+ oxidoreductase, EC 1.17.1.4
   H2O + hypoxanthine + NAD+ => H+ + NADH + xanthine  (cytosol)
   Genes: V3C99_007776
   Evidence: PMID 2713424, 8248161

40. Hypoxanthine:oxygen oxidoreductase, EC 1.17.3.2
   H2O + hypoxanthine + O2 => H2O2 + xanthine  (cytosol)
   Genes: V3C99_007776
   Evidence: PMID 11993848, 1643670, 3010873, 8343533

41. Deoxyinosine:orthophosphate ribosyltransferase, EC 2.4.2.1, 2.4.2.4
   2-deoxy-D-ribose-1-phosphate + hypoxanthine <=> deoxyinosine + Pi  (cytosol)
   Genes: V3C99_008499
   Evidence: PMID 2301, 37803

42. Adenosine Kinase
   adenosine + GTP => AMP + GDP + H+  (cytosol)
   Evidence: PMID 16816105, 17403938

43. Adenosine Kinase
   adenosine + dGTP => AMP + dGDP + H+  (cytosol)
   Evidence: PMID 16816105, 17403938

44. dGTP:pyruvate 2-O-phosphotransferase, EC 2.7.1.40
   dGDP + H+ + PEP => dGTP + pyruvate  (cytosol)
   Genes: V3C99_004974
   Evidence: PMID 1009117, 7154942

45. ATP:dGDP phosphotransferase, EC 2.7.4.6
   ADP + dGTP <=> ATP + dGDP  (cytosol)
   Genes: V3C99_006384
   Evidence: PMID 11768308, 2546816, 2832402

46. ATP:dGMP phosphotransferase, EC 2.7.4.8
   ADP + dGDP <=> ATP + dGMP  (cytosol)
   Genes: V3C99_006308
   Evidence: PMID 164875, 211390, 3024975, 4307347, 5552394

47. 2'-deoxyguanosine 5'-monophosphate phosphohydrolase, EC 3.1.3.5
   dGMP + H2O => deoxyguanosine + Pi  (cytosol)
   Genes: V3C99_002548 or V3C99_005535 or V3C99_017395
   Evidence: PMID 11690631, 17405878, 6284244, 7999131

48. adenosine 5'-monophosphate phosphohydrolase, EC 3.1.3.5
   AMP + H2O => adenosine + Pi  (extracellular)
   Genes: V3C99_002548 or V3C99_005535 or V3C99_017395
   Evidence: PMID 1550832

49. Adenosine aminohydrolase, EC 3.5.4.4
   adenosine + H2O => inosine + NH3  (extracellular)
   Genes: V3C99_009733
   Evidence: PMID 15016824

50. adenosine 5'-monophosphate phosphohydrolase, EC 3.1.3.5
   AMP + H2O => adenosine + Pi  (mitochondria)
   Genes: V3C99_002548 or V3C99_005535 or V3C99_017395
   Evidence: PMID 1550832

51. GTP diphosphate-lyase (cyclizing, EC 4.6.1.1, 4.6.1.2
   GTP => cGMP + PPi  (cytosol)
   Genes: V3C99_000895 or V3C99_002110 or V3C99_002756 or V3C99_006084 or V3C99_006213 or V3C99_016525 or V3C99_019157
   Evidence: PMID 11952099

52. Guanosine 3',5'-cyclic phosphate 5'-nucleotidohydrolase, EC 3.1.4.17, 3.1.4.35
   cGMP + H2O => GMP + H+  (cytosol)
   Genes: V3C99_002404 or V3C99_003274 or V3C99_004043 or V3C99_006014 or V3C99_012290 or V3C99_013385
   Evidence: PMID 14604994

53. AMP aminohydrolase, EC 3.5.4.17, 3.5.4.6
   AMP + H2O => IMP + NH3  (cytosol)
   Genes: V3C99_014882
   Evidence: PMID 12482028, 7034783

54. AMP:diphosphate phospho-D-ribosyltransferase, EC 2.4.2.7
   adenine + PRPP => AMP + PPi  (cytosol)
   Genes: V3C99_005082
   Evidence: PMID 6778226, 692402

55. AMP:diphosphate phospho-D-ribosyltransferase, EC 2.4.2.7
   adenine + PRPP => AMP + PPi  (extracellular)
   Genes: V3C99_005082
   Evidence: PMID 6778226, 692402

56. GDP phosphohydrolase, EC 3.6.1.5, 3.6.1.6, 3.6.1.42
   GDP + H2O => GMP + H+ + Pi  (extracellular)
   Genes: V3C99_002598 or V3C99_004584 or V3C99_014108
   Evidence: PMID 8529670

57. guanosine 5'-monophosphate phosphohydrolase, EC 3.1.3.5
   GMP + H2O => guanosine + Pi  (extracellular)
   Genes: V3C99_002548 or V3C99_005535 or V3C99_017395
   Evidence: PMID 10899995

58. ATP:GMP phosphotransferase, EC 2.7.4.8
   ADP + GDP <=> ATP + GMP  (mitochondria)
   Genes: V3C99_006308
   Evidence: PMID 8663313

59. ATP:guanosine 5'-phosphotransferase, EC 2.7.1.73
   ADP + GMP + H+ => ATP + guanosine  (mitochondria)

60. GTP diphosphohydrolase (diphosphate-forming), EC 3.6.1.19, 3.6.1.8
   GTP + H2O => GMP + H+ + PPi  (cytosol)
   Genes: V3C99_002302
   Evidence: PMID 11278832, 4310599

61. GTP:pyruvate 2-O-phosphotransferase, EC 2.7.1.40
   GDP + H+ + PEP => GTP + pyruvate  (cytosol)
   Genes: V3C99_004974
   Evidence: PMID 1009117, 7154942

62. 5-phosphoribosylamine:diphosphate phospho-alpha-D-ribosyltransferase (glutamate-amidating), EC 2.4.2.14
   glutamine + H2O + PRPP => 5-phosphoribosylamine + glutamate + PPi  (cytosol)
   Genes: V3C99_001939
   Evidence: PMID 447621, 8380692

63. 5-Phospho-D-ribosylamine:glycine ligase (ADP-forming), EC 6.3.4.13
   5-phosphoribosylamine + ATP + glycine => ADP + GAR + H+ + Pi  (cytosol)
   Genes: V3C99_008702
   Evidence: PMID 8299947

64. ITP:D-glucose 6-phosphotransferase, EC 2.7.1.1
   glucose + ITP => glucose-6-phosphate + H+ + IDP  (cytosol)
   Genes: V3C99_005245
   Evidence: PMID 16906315, 7061426, 7150652, 8717435

65. ATP:IDP phosphotransferase, EC 2.7.4.6
   ADP + ITP <=> ATP + IDP  (cytosol)
   Genes: V3C99_006384
   Evidence: PMID 11768308

66. ITP:D-fructose 6-phosphotransferase, EC 2.7.1.1
   fructose + ITP => fructose-6-phosphate + H+ + IDP  (cytosol)
   Genes: V3C99_005245
   Evidence: PMID 16906315, 7061426, 7150652, 8717435

67. ITP:D-mannose 6-phosphotransferase, EC 2.7.1.1
   ITP + mannose => H+ + IDP + mannose-6-phosphate  (cytosol)
   Genes: V3C99_005245
   Evidence: PMID 16906315, 7061426, 7150652, 8717435

68. ITP:D-glucosamine 6-phosphotransferase, EC 2.7.1.1
   glucosamine + ITP => glucosamine-6-phosphate + H+ + IDP  (cytosol)
   Genes: V3C99_005245
   Evidence: PMID 16906315, 7061426, 7150652, 8717435

69. 2'-deoxyadenosine 5'-triphosphate:oxydized-thioredoxin 2'-oxidoreductase, EC 1.17.4.1
   ATP + thioredoxin => dATP + H2O + oxidized thioredoxin  (cytosol)
   Genes: (V3C99_000041 and V3C99_001910 and V3C99_014447) or (V3C99_000041 and V3C99_001910)
   Evidence: PMID 6121703, 8074691

70. dATP:D-glucose 6-phosphotransferase, EC 2.7.1.1
   dATP + glucose => dADP + glucose-6-phosphate + H+  (cytosol)
   Genes: V3C99_005245
   Evidence: PMID 16906315, 7061426, 7150652, 8717435

71. dATP:pyruvate 2-O-phosphotransferase, EC 2.7.1.40
   dADP + H+ + PEP => dATP + pyruvate  (cytosol)
   Genes: V3C99_004974
   Evidence: PMID 1009117, 7154942

72. dATP:D-fructose 6-phosphotransferase, EC 2.7.1.1
   dATP + fructose => dADP + fructose-6-phosphate + H+  (cytosol)
   Genes: V3C99_005245
   Evidence: PMID 16906315, 7061426, 7150652, 8717435

73. ATP:dAMP phosphotransferase, EC 2.7.4.11, 2.7.4.3
   ADP + dADP <=> ATP + dAMP  (cytosol)
   Genes: V3C99_006326 or V3C99_007326 or V3C99_007870 or V3C99_011767 or V3C99_012451 or V3C99_013637 or V3C99_013668 or V3C99_013669 or V3C99_013678 or V3C99_018843
   Evidence: PMID 11768308

74. 2'-deoxyadenosine 5'-monophosphate phosphohydrolase, EC 3.1.3.5
   dAMP + H2O => deoxyadenosine + Pi  (cytosol)
   Genes: V3C99_002548 or V3C99_005535 or V3C99_017395
   Evidence: PMID 11690631, 17405878, 6284244, 7999131

75. deoxyadenosine aminohydrolase, EC 3.5.4.4
   deoxyadenosine + H2O => deoxyinosine + NH3  (cytosol)
   Genes: V3C99_009733
   Evidence: PMID 12381379, 4625871, 9388

76. Deoxyadenosine:orthophosphate ribosyltransferase, EC 2.4.2.1, 2.4.2.4
   2-deoxy-D-ribose-1-phosphate + adenine <=> deoxyadenosine + Pi  (cytosol)
   Genes: V3C99_008499
   Evidence: PMID 2301, 37803

77. ATP:dADP phosphotransferase, EC 2.7.4.6
   ADP + dATP <=> ATP + dADP  (cytosol)
   Genes: V3C99_006384
   Evidence: PMID 11768308

78. dATP:D-mannose 6-phosphotransferase, EC 2.7.1.1
   dATP + mannose => dADP + H+ + mannose-6-phosphate  (cytosol)
   Genes: V3C99_005245
   Evidence: PMID 16906315, 7061426, 7150652, 8717435

79. dATP:D-glucosamine 6-phosphotransferase, EC 2.7.1.1
   dATP + glucosamine => dADP + glucosamine-6-phosphate + H+  (cytosol)
   Genes: V3C99_005245
   Evidence: PMID 16906315, 7061426, 7150652, 8717435

80. 2'-deoxyadenosine 5'-diphosphate:oxidized-thioredoxin 2'-oxidoreductase, EC 1.17.4.1
   ADP + thioredoxin => dADP + H2O + oxidized thioredoxin  (cytosol)
   Genes: (V3C99_000041 and V3C99_001910 and V3C99_014447) or (V3C99_000041 and V3C99_001910)
   Evidence: PMID 6121703, 8074691

81. 2'-deoxyguanosine 5'-triphosphate:oxydized-thioredoxin 2'-oxidoreductase, EC 1.17.4.1
   GTP + thioredoxin => dGTP + H2O + oxidized thioredoxin  (cytosol)
   Genes: (V3C99_000041 and V3C99_001910 and V3C99_014447) or (V3C99_000041 and V3C99_001910)
   Evidence: PMID 6121703, 8074691

82. 2'-deoxyguanosine 5'-diphosphate:oxidized-thioredoxin 2'-oxidoreductase, EC 1.17.4.1
   GDP + thioredoxin => dGDP + H2O + oxidized thioredoxin  (cytosol)
   Genes: (V3C99_000041 and V3C99_001910 and V3C99_014447) or (V3C99_000041 and V3C99_001910)
   Evidence: PMID 6121703, 8074691

83. 2'-deoxyuridine 5'-triphosphate:oxydized-thioredoxin 2'-oxidoreductase, EC 1.17.4.1
   CTP + thioredoxin => dCTP + H2O + oxidized thioredoxin  (cytosol)
   Genes: (V3C99_000041 and V3C99_001910 and V3C99_014447) or (V3C99_000041 and V3C99_001910)
   Evidence: PMID 6121703, 8074691

84. 2'-deoxyuridine 5'-triphosphate:oxydized-thioredoxin 2'-oxidoreductase, EC 1.17.4.1
   thioredoxin + UTP => dUTP + H2O + oxidized thioredoxin  (cytosol)
   Genes: (V3C99_000041 and V3C99_001910 and V3C99_014447) or (V3C99_000041 and V3C99_001910)
   Evidence: PMID 6121703, 8074691

85. 2'-deoxycytidine diphosphate:oxidized-thioredoxin 2'-oxidoreductase, EC 1.17.4.1
   CDP + thioredoxin => dCDP + H2O + oxidized thioredoxin  (cytosol)
   Genes: (V3C99_000041 and V3C99_001910 and V3C99_014447) or (V3C99_000041 and V3C99_001910)
   Evidence: PMID 6121703, 8074691

86. 2'-deoxyuridine 5'-diphosphate:oxidized-thioredoxin 2'-oxidoreductase, EC 1.17.4.1
   thioredoxin + UDP => dUDP + H2O + oxidized thioredoxin  (cytosol)
   Genes: (V3C99_000041 and V3C99_001910 and V3C99_014447) or (V3C99_000041 and V3C99_001910)
   Evidence: PMID 6121703, 8074691

87. 1-(5-phospho-D-ribosyl)-5-amino-4-imidazolecarboxylate carboxy-lyase, EC 4.1.1.21
   5-phosphoribosyl-4-carboxy-5-aminoimidazole + H+ <=> AIR + CO2  (cytosol)
   Genes: V3C99_011381
   Evidence: PMID 4772278

88. 5'-Phosphoribosylformylglycinamide:L-glutamine amido-ligase (ADP-forming), EC 6.3.5.3
   ATP + glutamine + H2O + N-formyl-GAR => 5-phosphoribosylformylglycinamidine + ADP + glutamate + H+ + Pi  (cytosol)
   Genes: V3C99_000006
   Evidence: PMID 6722784

89. 2-(Formamido)-N1-(5-phosphoribosyl)acetamidine cyclo-ligase (ADP-forming), EC 6.3.3.1
   5-phosphoribosylformylglycinamidine + ATP => ADP + AIR + 2 H+ + Pi  (cytosol)
   Genes: V3C99_008702
   Evidence: PMID 4084560

90. 1-(5-Phosphoribosyl)-5-amino-4-carboxyimidazole:L-aspartate ligase (ADP-forming), EC 6.3.2.6
   5-phosphoribosyl-4-carboxy-5-aminoimidazole + aspartate + ATP => ADP + H+ + Pi + SAICAR  (cytosol)
   Genes: V3C99_011381
   Evidence: PMID 17224163

91. 1-(5'-Phosphoribosyl)-5-amino-4-(N-succinocarboxamide)-imidazole AMP-lyase, EC 4.3.2.2
   AICAR + fumarate <=> SAICAR  (cytosol)
   Genes: V3C99_005682
   Evidence: PMID 1872474

92. 10-Formyltetrahydrofolate:5'-phosphoribosyl-5-amino-4-imidazolecarboxamide formyltransferase, EC 2.1.2.3
   10-formyl-THF + AICAR <=> FAICAR + THF  (cytosol)
   Genes: V3C99_008957
   Evidence: PMID 11381136

93. GTP:uridine 5'-phosphotransferase, EC 2.7.1.48
   GTP + uridine => GDP + H+ + UMP  (cytosol)
   Genes: V3C99_009409 or V3C99_015901 or V3C99_015902

94. MAR06603, EC 1.11.1.7
   H2O2 + urate <=> alloxan + 2 H+ + urea  (extracellular)
   Genes: V3C99_007942 or V3C99_015853
   Evidence: PMID 10600166

95. ADP-ribose ribophosphohydrolase, EC 3.6.1.13, 3.6.1.53
   ADP-ribose + H2O => AMP + 2 H+ + ribose-5-phosphate  (cytosol)
   Genes: V3C99_011356 or V3C99_017371

96. Hypoxanthine:oxygen oxidoreductase, EC 1.17.3.2
   FAD + H2O + hypoxanthine => FADH2 + xanthine  (peroxisome)
   Genes: V3C99_007776

97. xanthine:NAD+ oxidoreductase, EC 1.17.1.4
   H2O + NAD+ + xanthine => H+ + NADH + urate  (peroxisome)
   Genes: V3C99_007776
   Evidence: PMID 11246119, 12632927

98. Xanthine:oxygen oxidoreductase, EC 1.17.3.2
   FAD + H2O + xanthine => FADH2 + urate  (peroxisome)
   Genes: V3C99_007776
   Evidence: PMID 16087479, 1643670, 16756494, 18600557, 8343533

99. Adenine aminohydrolase
   adenine + H2O => hypoxanthine + NH3  (cytosol)

100. ATP:GDP phosphotransferase, EC 2.7.4.6
   ADP + GTP <=> ATP + GDP  (cytosol)
   Genes: V3C99_006384
   Evidence: PMID 11768308

101. ATP:GDP phosphotransferase, EC 2.7.4.6
   ADP + GTP <=> ATP + GDP  (mitochondria)
   Genes: V3C99_006384
   Evidence: PMID 11768308

102. ATP:dADP phosphotransferase, EC 2.7.4.6
   ADP + dATP => ATP + dADP  (mitochondria)
   Genes: V3C99_006384
   Evidence: PMID 11768308

103. ATP:dGDP phosphotransferase, EC 2.7.4.6
   ADP + dGTP => ATP + dGDP  (mitochondria)
   Genes: V3C99_006384
   Evidence: PMID 11768308, 2546816, 2832402

104. 3'-Nucleotidase (AMP), Lysosomal, EC 3.1.3.2
   H2O + 3-Adenosine Monophosphate => adenosine + Pi  (lysosome)
   Genes: V3C99_002548 or V3C99_005848 or V3C99_006985 or V3C99_008269 or V3C99_011679

105. Peroxidase, EC 1.11.1.7
   H2O2 + urate <=> 2 H+ + urea + alloxan  (nucleus)
   Genes: V3C99_015853
   Evidence: PMID 10600166

Genes: V3C99_002598, V3C99_004584, V3C99_014108, V3C99_000895, V3C99_002110, V3C99_002756, V3C99_006084, V3C99_006213, V3C99_016525, V3C99_019157, V3C99_002203, V3C99_006326, V3C99_012451, V3C99_013668, V3C99_013669, V3C99_013678, V3C99_018843, V3C99_002548, V3C99_005535, V3C99_017395, V3C99_010370, V3C99_002404, V3C99_003274, V3C99_004043, V3C99_006014, V3C99_012290, V3C99_013385, V3C99_006308, V3C99_008957, V3C99_009482, V3C99_016005, V3C99_013359, V3C99_014882, V3C99_005082, V3C99_002302, V3C99_004974, V3C99_001939, V3C99_005682, V3C99_006030, V3C99_015782, V3C99_007326, V3C99_007870, V3C99_011767, V3C99_013637, V3C99_009733, V3C99_005245, V3C99_008033, V3C99_007776, V3C99_008499, V3C99_000041, V3C99_001910, V3C99_014447, V3C99_008702, V3C99_011381, V3C99_000006, V3C99_009409, V3C99_015901, V3C99_015902, V3C99_007942, V3C99_015853, V3C99_011356, V3C99_017371, V3C99_006384, V3C99_005848, V3C99_006985, V3C99_008269, V3C99_011679

Subsystem: Purine metabolism